A KEGG organism pathway
Organism: Bacillus pseudomycoides 219298 (Prokaryotes > Bacteria > Bacilli > Bacillus)
Derived from the reference map by orthology, which does not show that the pathway is active here.

Reaction sequence 1
1. Pyruvate + Thiamin diphosphate => 2-(alpha-Hydroxyethyl)thiamine diphosphate. Pyruvate + Thiamin diphosphate <=> 2-(alpha-Hydroxyethyl)thiamine diphosphate + CO2 (R00014, EC 1.2.4.1). Catalysed by pyruvate dehydrogenase E1 component subunit alpha: pdhA (DJ92_1067); pyruvate dehydrogenase E1 component subunit beta: pdhB (DJ92_1066).
2. 2-(alpha-Hydroxyethyl)thiamine diphosphate + Enzyme N6-(lipoyl)lysine <=> [Dihydrolipoyllysine-residue acetyltransferase] S-acetyldihydrolipoyllysine + Thiamin diphosphate (R03270, EC 1.2.4.1). Catalysed by pyruvate dehydrogenase E1 component subunit alpha: pdhA; pyruvate dehydrogenase E1 component subunit beta: pdhB.
3. [Dihydrolipoyllysine-residue acetyltransferase] S-acetyldihydrolipoyllysine <=> Acetyl-CoA + Enzyme N6-(dihydrolipoyl)lysine. Acetyl-CoA + Enzyme N6-(dihydrolipoyl)lysine <=> CoA + [Dihydrolipoyllysine-residue acetyltransferase] S-acetyldihydrolipoyllysine (R02569, EC 2.3.1.12). Catalysed by pyruvate dehydrogenase E2 component (dihydrolipoyllysine-residue acetyltransferase): pdhC (DJ92_1065).
Alternative to steps 1-3: Pyruvate => Acetyl-CoA. Pyruvate + CoA + NAD+ <=> Acetyl-CoA + CO2 + NADH + H+ (R00209, EC 1.2.1.104). Catalysed by pyruvate dehydrogenase E1 component subunit alpha: pdhA; pyruvate dehydrogenase E1 component subunit beta: pdhB; dihydrolipoyl dehydrogenase: lpdA (DJ92_1064), lpdA (DJ92_1262); pyruvate dehydrogenase E2 component (dihydrolipoyllysine-residue acetyltransferase): pdhC. Alternatively: 2 Reduced ferredoxin + Acetyl-CoA + CO2 + 2 H+ <=> 2 Oxidized ferredoxin + Pyruvate + CoA (R01196, EC 1.2.7.11). Catalysed by 2-oxoglutarate/2-oxoacid ferredoxin oxidoreductase subunit alpha: DJ92_817; 2-oxoglutarate/2-oxoacid ferredoxin oxidoreductase subunit beta: DJ92_816.
4. Enzyme N6-(dihydrolipoyl)lysine <=> Enzyme N6-(lipoyl)lysine. Enzyme N6-(dihydrolipoyl)lysine + NAD+ <=> Enzyme N6-(lipoyl)lysine + NADH + H+ (R07618, EC 1.8.1.4). Catalysed by dihydrolipoyl dehydrogenase: lpdA.

Reaction sequence 2
1. Acetyl-CoA <=> Acetyl phosphate. Acetyl-CoA + Orthophosphate <=> CoA + Acetyl phosphate (R00230, EC 2.3.1.8). Catalysed by phosphate acetyltransferase: pta (DJ92_2475); putative phosphotransacetylase: DJ92_5366.
2. Acetyl phosphate <=> Acetate. ATP + Acetate <=> ADP + Acetyl phosphate (R00315, EC 2.7.2.1). Catalysed by acetate kinase: ackA (DJ92_1729).

Further reactions
Oxaloacetate <=> (S)-Malate. (S)-Malate + NAD+ <=> Oxaloacetate + NADH + H+ (R00342, EC 1.1.1.37). Catalysed by malate dehydrogenase: mdh (DJ92_1678).
Phosphoenolpyruvate => Pyruvate. ATP + Pyruvate <=> ADP + Phosphoenolpyruvate (R00200, EC 2.7.1.40). Catalysed by pyruvate kinase: pyk (DJ92_1684), pyk (DJ92_657).
Pyruvate => Acetyl phosphate. Pyruvate + Orthophosphate + Oxygen <=> Acetyl phosphate + Hydrogen peroxide + CO2 (R00207, EC 1.2.3.3). Catalysed by pyruvate oxidase: DJ92_5004.
Acetyl-CoA + Formate <=> Pyruvate. Acetyl-CoA + Formate <=> CoA + Pyruvate (R00212, EC 2.3.1.54). Catalysed by formate C-acetyltransferase: pflB (DJ92_3084).
Acetate <=> Acetyl adenylate. ATP + Acetate <=> Diphosphate + Acetyl adenylate (R00316, EC 6.2.1.1). Catalysed by acetyl-CoA synthetase: DJ92_1738, DJ92_1757, DJ92_5093.
Acetyl adenylate <=> Acetyl-CoA. Acetyl adenylate + CoA <=> AMP + Acetyl-CoA (R00236, EC 6.2.1.1). Catalysed by acetyl-CoA synthetase: DJ92_1738, DJ92_1757, DJ92_5093.
Acetyl-CoA => Acetoacetyl-CoA. 2 Acetyl-CoA <=> CoA + Acetoacetyl-CoA (R00238, EC 2.3.1.9). Catalysed by acetyl-CoA C-acetyltransferase: thlA (DJ92_1119), DJ92_2438.
Acetyl-CoA => (S)-Malate. (S)-Malate + CoA <=> Acetyl-CoA + H2O + Glyoxylate (R00472, EC 2.3.3.9). Catalysed by malate synthase: aceB (DJ92_3745).
(S)-Malate <=> Pyruvate. (S)-Malate + NAD+ <=> Pyruvate + CO2 + NADH + H+ (R00214, EC 1.1.1.38). Catalysed by malate dehydrogenase (oxaloacetate-decarboxylating): DJ92_1689, DJ92_3183, DJ92_4339.
Pyruvate => Oxaloacetate. ATP + Pyruvate + HCO3- <=> ADP + Orthophosphate + Oxaloacetate (R00344, EC 6.4.1.1). Catalysed by pyruvate carboxylase: pyc (DJ92_1039).
Acetyl-CoA => Malonyl-CoA. ATP + Acetyl-CoA + HCO3- <=> ADP + Orthophosphate + Malonyl-CoA (R00742, EC 6.4.1.2). Catalysed by acetyl-CoA carboxylase, biotin carboxylase subunit: accC (DJ92_1285), DJ92_5088; acetyl-CoA carboxylase carboxyl transferase subunit alpha: accA (DJ92_1686); acetyl-CoA carboxylase carboxyl transferase subunit beta: accD (DJ92_1687); acetyl-CoA carboxylase biotin carboxyl carrier protein: accB (DJ92_1286), yngHB (DJ92_5089).
Acetyl-CoA => alpha-Isopropylmalate. alpha-Isopropylmalate + CoA <=> Acetyl-CoA + 3-Methyl-2-oxobutanoic acid + H2O (R01213, EC 2.3.3.13). Catalysed by 2-isopropylmalate synthase: leuA (DJ92_4050).
(R)-Lactate => Pyruvate. (R)-Lactate + 2 Ferricytochrome c <=> Pyruvate + 2 Ferrocytochrome c + 2 H+ (R00197, EC 1.1.2.4). Catalysed by D-lactate dehydrogenase (cytochrome): DJ92_505.
Oxaloacetate <=> Phosphoenolpyruvate. ATP + Oxaloacetate <=> ADP + Phosphoenolpyruvate + CO2 (R00341, EC 4.1.1.49). Catalysed by phosphoenolpyruvate carboxykinase (ATP): pckA (DJ92_1861).
Phosphoenolpyruvate => Pyruvate. Nucleoside triphosphate + Pyruvate <=> NDP + Phosphoenolpyruvate (R02320, EC 2.7.1.40). Catalysed by pyruvate kinase: pyk.
(S)-Malate <=> Fumarate. (S)-Malate <=> Fumarate + H2O (R01082, EC 4.2.1.2). Catalysed by fumarate hydratase, class I: DJ92_3063; fumarate hydratase, class II: fumC (DJ92_4311).
(S)-Malate <=> Oxaloacetate. (S)-Malate + FAD <=> Oxaloacetate + FADH2 (R01257, EC 1.1.5.4). Catalysed by malate dehydrogenase (quinone): mqo (DJ92_329).
(S)-Lactate <=> Pyruvate. (S)-Lactate + NAD+ <=> Pyruvate + NADH + H+ (R00703, EC 1.1.1.27). Catalysed by L-lactate dehydrogenase: DJ92_1955, DJ92_2093, DJ92_4490.
Acetaldehyde <=> Acetyl-CoA. Acetaldehyde + CoA + NAD+ <=> Acetyl-CoA + NADH + H+ (R00228, EC 1.2.1.10). Catalysed by acetaldehyde dehydrogenase / alcohol dehydrogenase: DJ92_1466; acetaldehyde dehydrogenase: DJ92_4637.
Acetaldehyde <=> Acetate. Acetaldehyde + NAD+ + H2O <=> Acetate + NADH + H+ (R00710, EC 1.2.1.3). Catalysed by aldehyde dehydrogenase (NAD+): DJ92_3932, DJ92_5010, DJ92_5297, DJ92_537.
Ethanol <=> Acetaldehyde. Ethanol + NAD+ <=> Acetaldehyde + NADH + H+ (R00754, EC 1.1.1.1). Catalysed by acetaldehyde dehydrogenase / alcohol dehydrogenase: DJ92_1466; alcohol dehydrogenase, propanol-preferring: adhT (DJ92_1658).
(R)-S-Lactoylglutathione => (R)-Lactate. (R)-S-Lactoylglutathione + H2O <=> Glutathione + (R)-Lactate (R01736, EC 3.1.2.6). Catalysed by hydroxyacylglutathione hydrolase: DJ92_1365.
Methylglyoxal <=> (S)-Lactaldehyde. (S)-Lactaldehyde + NADP+ <=> Methylglyoxal + NADPH + H+ (R02260, EC 1.1.1.283). Catalysed by methylglyoxal/glyoxal reductase: DJ92_1192, DJ92_2145.
(R)-S-Lactoylglutathione <=> Methylglyoxal. (R)-S-Lactoylglutathione <=> Glutathione + Methylglyoxal (R02530, EC 4.4.1.5). Catalysed by lactoylglutathione lyase: DJ92_157, DJ92_3534, DJ92_47, DJ92_52.

Other genes on the map
DJ92_1991: D-isomer specific 2-hydroxyacid dehydrogenase, NAD binding domain protein [K00090; EC 1.1.1.79, 1.1.1.81, 1.1.1.215]
DJ92_3764: fumarylacetoacetate (FAA) hydrolase family protein [K29029; EC 5.3.2.2]

This pathway is Pyruvate metabolism - Bacillus pseudomycoides 219298.
KEGG pathway bmyc00620
Class: Metabolism > Carbohydrate metabolism

Modules complete in this genome
Phosphate acetyltransferase-acetate kinase pathway, acetyl-CoA => acetate (M00579)
Pyruvate oxidation, pyruvate => acetyl-CoA (M00307)
